MapMan bin: Chromatin organisation > DNA methylation > RNA-independent DNA methylation > ASI1-AIPP1-EDM2 chromatin silencing regulator complex > component ASI1/IBM2
Species: Gossypium hirsutum
Database: MapMan bin assignment (PLAZA 5.0)
Identifier: 12.5.2.5.1
Parent bin: Chromatin organisation > DNA methylation > RNA-independent DNA methylation > ASI1-AIPP1-EDM2 chromatin silencing regulator complex

Genes assigned to this bin (6):
- Gohir.A05G048900
- Gohir.A05G124300
- Gohir.A07G024200
- Gohir.D05G050800
- Gohir.D05G125300
- Gohir.D07G027800
